Gluconeogenesis in Erwinia tracheiphila

Class: Carbohydrate biosynthesis. Proteins placed by automatic annotation (unreviewed entries).

Member: pyruvate, water dikinase (EC 2.7.9.2). Genes: SY86_03825 (A0A0M2K5U6)
  pyruvate + ATP + H2O = phosphoenolpyruvate + AMP + phosphate + 2 H(+) [RHEA:11364]
Member: glucose-6-phosphate isomerase (EC 5.3.1.9). Genes: pgi (SY86_17665, A0A0M2KHW9)
  alpha-D-glucose 6-phosphate = beta-D-fructose 6-phosphate [RHEA:11816]
Member: triose-phosphate isomerase (EC 5.3.1.1). Genes: tpiA (SY86_18255, A0A0M2KIW1)
  D-glyceraldehyde 3-phosphate = dihydroxyacetone phosphate [RHEA:18585]
Member: phosphoenolpyruvate carboxykinase (ATP) (EC 4.1.1.49). Genes: pckA (SY86_19920, A0A0M2KJG7)
  oxaloacetate + ATP = phosphoenolpyruvate + ADP + CO2 [RHEA:18617]
